Vibrio_splendidus_S52_bc47__testmultiplegenomes_RAST_fbamodel_SEED_model (TheMEMOLab/SalmonMicrobialGenomeAtlas_SMGA): Fatty acid biosynthesis
Organism: Vibrio splendidus
35 reactions and 25 genes.
The model file names no subsystems; reactions are grouped by the subsystem or pathway that their identifiers have in BiGG, VMH, KEGG or MetaCyc, so a group may be only a fragment of its pathway.

- (R)-3-Hydroxyoctanoyl-[acyl-carrier protein] ⇌ H2O + (2E)-Octenoyl-[acp] in the cytosol_0. (3R)-3-Hydroxybutanoyl-[acyl-carrier-protein] hydro-lyase (EC 2.3.1.85, 2.3.1.86, 4.2.1.58), encoded by Vibrio_splendidus_S52_bc47__testmultiplegenomes.RAST.CDS.1805 or Vibrio_splendidus_S52_bc47__testmultiplegenomes.RAST.CDS.2506.
- NADH + H+ + (2E)-Octenoyl-[acp] → NAD + Octanoyl-ACP in the cytosol_0. Octanoyl acyl carrier protein malonyl CoA C acyltransferasedecarboxylating oxoacyl and enoyl reducing (EC 1.3.1.9, 2.3.1.86), encoded by Vibrio_splendidus_S52_bc47__testmultiplegenomes.RAST.CDS.2978 or Vibrio_splendidus_S52_bc47__testmultiplegenomes.RAST.CDS.3447.
- Octanoyl-ACP + Malonyl-acyl-carrierprotein- → CO2 + 3-oxodecanoyl-acp + ACP in the cytosol_0. Octanoyl acyl carrier protein malonyl acyl carrier protein C acyltransferase decarboxylating (EC 2.3.1.179, 2.3.1.180, 2.3.1.41), encoded by Vibrio_splendidus_S52_bc47__testmultiplegenomes.RAST.CDS.1944 or Vibrio_splendidus_S52_bc47__testmultiplegenomes.RAST.CDS.2058 or Vibrio_splendidus_S52_bc47__testmultiplegenomes.RAST.CDS.285 or Vibrio_splendidus_S52_bc47__testmultiplegenomes.RAST.CDS.272.
- NADP + (R)-3-Hydroxydecanoyl-[acyl-carrier protein] ⇌ NADPH + H+ + 3-oxodecanoyl-acp in the cytosol_0. (3R)-3-Hydroxydecanoyl-[acyl-carrier-protein]:NADP+ oxidoreductase (EC 1.1.1.100, 2.3.1.85, 2.3.1.86), encoded by Vibrio_splendidus_S52_bc47__testmultiplegenomes.RAST.CDS.287 or Vibrio_splendidus_S52_bc47__testmultiplegenomes.RAST.CDS.2056.
- CoA + H+ + hexadecanoyl-acp ⇌ Palmitoyl-CoA + ACP in the cytosol_0. Acyl carrier protein acetyltransferase, encoded by Vibrio_splendidus_S52_bc47__testmultiplegenomes.RAST.CDS.2055.
- H+ + Malonyl-CoA + ACP ⇌ CoA + Malonyl-acyl-carrierprotein- in the cytosol_0. Malonyl CoA acyl carrier protein S malonyltransferase (EC 2.3.1.39, 2.3.1.85, 2.3.1.86), encoded by (Vibrio_splendidus_S52_bc47__testmultiplegenomes.RAST.CDS.275 or Vibrio_splendidus_S52_bc47__testmultiplegenomes.RAST.CDS.274 or Vibrio_splendidus_S52_bc47__testmultiplegenomes.RAST.CDS.2057) or Vibrio_splendidus_S52_bc47__testmultiplegenomes.RAST.CDS.2055.
- Butyryl-ACP + Malonyl-acyl-carrierprotein- → CO2 + 3-Oxohexanoyl-[acp] + ACP in the cytosol_0. butyryl acyl carrier protein malonyl acyl carrier protein C acyltransferase decarboxylating (EC 2.3.1.179, 2.3.1.180, 2.3.1.41), encoded by Vibrio_splendidus_S52_bc47__testmultiplegenomes.RAST.CDS.1944 or Vibrio_splendidus_S52_bc47__testmultiplegenomes.RAST.CDS.288 or Vibrio_splendidus_S52_bc47__testmultiplegenomes.RAST.CDS.2058 or Vibrio_splendidus_S52_bc47__testmultiplegenomes.RAST.CDS.285 or Vibrio_splendidus_S52_bc47__testmultiplegenomes.RAST.CDS.272.
- NADP + D-3-Hydroxyhexanoyl-[acp] ⇌ NADPH + 3-Oxohexanoyl-[acp] in the cytosol_0. (3R)-3-Hydroxyhexanoyl-[acyl-carrier-protein]:NADP+ oxidoreductase (EC 1.1.1.100, 2.3.1.85, 2.3.1.86), encoded by Vibrio_splendidus_S52_bc47__testmultiplegenomes.RAST.CDS.287 or Vibrio_splendidus_S52_bc47__testmultiplegenomes.RAST.CDS.2056.
- Acetyl-CoA + ACP ⇌ CoA + Acetyl-ACP in the cytosol_0. acetyl-CoA:[acyl-carrier-protein] S-acetyltransferase (EC 2.3.1.179, 2.3.1.180, 2.3.1.38), encoded by Vibrio_splendidus_S52_bc47__testmultiplegenomes.RAST.CDS.275 or Vibrio_splendidus_S52_bc47__testmultiplegenomes.RAST.CDS.274 or Vibrio_splendidus_S52_bc47__testmultiplegenomes.RAST.CDS.2057.
- Malonyl-acyl-carrierprotein- + Acetyl-ACP → CO2 + Acetoacetyl-ACP + ACP in the cytosol_0. Acyl acyl carrier protein malonyl acyl carrier protein C acyltransferase decarboxylating (EC 2.3.1.179, 2.3.1.180, 2.3.1.41), encoded by Vibrio_splendidus_S52_bc47__testmultiplegenomes.RAST.CDS.1944 or Vibrio_splendidus_S52_bc47__testmultiplegenomes.RAST.CDS.288 or Vibrio_splendidus_S52_bc47__testmultiplegenomes.RAST.CDS.2058 or Vibrio_splendidus_S52_bc47__testmultiplegenomes.RAST.CDS.285 or Vibrio_splendidus_S52_bc47__testmultiplegenomes.RAST.CDS.272.
- NADP + (R)-3-Hydroxybutanoyl-[acyl-carrier protein] ⇌ NADPH + Acetoacetyl-ACP in the cytosol_0. (3R)-3-Hydroxybutanoyl-[acyl-carrier protein]:NADP+ oxidoreductase (EC 1.1.1.100, 2.3.1.85, 2.3.1.86), encoded by Vibrio_splendidus_S52_bc47__testmultiplegenomes.RAST.CDS.287 or Vibrio_splendidus_S52_bc47__testmultiplegenomes.RAST.CDS.2056.
- H+ + Hexanoyl-ACP + Malonyl-acyl-carrierprotein- → CO2 + 3-oxooctanoyl-acp + ACP in the cytosol_0. hexanoyl acyl carrier protein malonyl acyl carrier protein C acyltransferase decarboxylating (EC 2.3.1.179, 2.3.1.180, 2.3.1.41), encoded by Vibrio_splendidus_S52_bc47__testmultiplegenomes.RAST.CDS.1944 or Vibrio_splendidus_S52_bc47__testmultiplegenomes.RAST.CDS.288 or Vibrio_splendidus_S52_bc47__testmultiplegenomes.RAST.CDS.2058 or Vibrio_splendidus_S52_bc47__testmultiplegenomes.RAST.CDS.285 or Vibrio_splendidus_S52_bc47__testmultiplegenomes.RAST.CDS.272.
- NADP + (R)-3-Hydroxyoctanoyl-[acyl-carrier protein] ⇌ NADPH + H+ + 3-oxooctanoyl-acp in the cytosol_0. (3R)-3-Hydroxyoctanoyl-[acyl-carrier-protein]:NADP+ oxidoreductase (EC 1.1.1.100, 2.3.1.85, 2.3.1.86), encoded by Vibrio_splendidus_S52_bc47__testmultiplegenomes.RAST.CDS.287 or Vibrio_splendidus_S52_bc47__testmultiplegenomes.RAST.CDS.2056.
- Acetyl-CoA + Malonyl-acyl-carrierprotein- → CoA + CO2 + Acetoacetyl-ACP in the cytosol_0. FabH (EC 2.3.1.180), encoded by Vibrio_splendidus_S52_bc47__testmultiplegenomes.RAST.CDS.3511 or Vibrio_splendidus_S52_bc47__testmultiplegenomes.RAST.CDS.2054.
- Decanoyl-ACP + Malonyl-acyl-carrierprotein- → CO2 + 3-oxododecanoyl-acp + ACP in the cytosol_0. Decanoyl acyl carrier protein malonyl acyl carrier protein C acyltransferase decarboxylating (EC 2.3.1.179, 2.3.1.180, 2.3.1.41), encoded by Vibrio_splendidus_S52_bc47__testmultiplegenomes.RAST.CDS.1944 or Vibrio_splendidus_S52_bc47__testmultiplegenomes.RAST.CDS.2058 or Vibrio_splendidus_S52_bc47__testmultiplegenomes.RAST.CDS.285 or Vibrio_splendidus_S52_bc47__testmultiplegenomes.RAST.CDS.272.
- NADP + D-3-Hydroxydodecanoyl-[acp] ⇌ NADPH + 3-oxododecanoyl-acp in the cytosol_0. (3R)-3-Hydroxydodecanoyl-[acyl-carrier-protein]:NADP+ oxidoreductase (EC 1.1.1.100, 2.3.1.85, 2.3.1.86), encoded by Vibrio_splendidus_S52_bc47__testmultiplegenomes.RAST.CDS.2056.
- Dodecanoyl-ACP + Malonyl-acyl-carrierprotein- → CO2 + 3-oxotetradecanoyl-acp + ACP in the cytosol_0. dodecanoyl acyl carrier protein malonyl acyl carrier protein C acyltransferase decarboxylating (EC 2.3.1.179, 2.3.1.180, 2.3.1.41), encoded by Vibrio_splendidus_S52_bc47__testmultiplegenomes.RAST.CDS.1944 or Vibrio_splendidus_S52_bc47__testmultiplegenomes.RAST.CDS.2058 or Vibrio_splendidus_S52_bc47__testmultiplegenomes.RAST.CDS.285 or Vibrio_splendidus_S52_bc47__testmultiplegenomes.RAST.CDS.272.
- NADP + HMA ⇌ NADPH + 3-oxotetradecanoyl-acp in the cytosol_0. 3R 3 Hydroxytetradecanoyl acyl carrier protein NADP plus oxidoreductase (EC 1.1.1.100, 2.3.1.85, 2.3.1.86), encoded by Vibrio_splendidus_S52_bc47__testmultiplegenomes.RAST.CDS.2056.
- Myristoyl-ACP + Malonyl-acyl-carrierprotein- → CO2 + 3-oxohexadecanoyl-acp + ACP in the cytosol_0. Tetradecanoyl acyl carrier protein malonyl acyl carrier protein C acyltransferase decarboxylating (EC 2.3.1.179, 2.3.1.180, 2.3.1.41), encoded by Vibrio_splendidus_S52_bc47__testmultiplegenomes.RAST.CDS.1944 or Vibrio_splendidus_S52_bc47__testmultiplegenomes.RAST.CDS.288 or Vibrio_splendidus_S52_bc47__testmultiplegenomes.RAST.CDS.2058 or Vibrio_splendidus_S52_bc47__testmultiplegenomes.RAST.CDS.285 or Vibrio_splendidus_S52_bc47__testmultiplegenomes.RAST.CDS.272.
- NADP + R-3-hydroxypalmitoyl-acyl-carrierprotein- ⇌ NADPH + 3-oxohexadecanoyl-acp in the cytosol_0. (3R)-3-Hydroxypalmitoyl-[acyl-carrier-protein]:NADP+ oxidoreductase (EC 1.1.1.100, 2.3.1.85, 2.3.1.86), encoded by Vibrio_splendidus_S52_bc47__testmultiplegenomes.RAST.CDS.287 or Vibrio_splendidus_S52_bc47__testmultiplegenomes.RAST.CDS.2056.
- (R)-3-Hydroxybutanoyl-[acyl-carrier protein] ⇌ H2O + But-2-enoyl-[acyl-carrier protein] in the cytosol_0. (3R)-3-Hydroxybutanoyl-[acyl-carrier-protein] hydro-lyase (EC 4.2.1.58), encoded by Vibrio_splendidus_S52_bc47__testmultiplegenomes.RAST.CDS.1805 or Vibrio_splendidus_S52_bc47__testmultiplegenomes.RAST.CDS.2506.
- NADH + 2 H+ + But-2-enoyl-[acyl-carrier protein] → NAD + Butyryl-ACP in the cytosol_0. Butyryl acyl carrier protein malonyl CoA C acyltransferasedecarboxylating oxoacyl and enoyl reducing (EC 1.3.1.9, 2.3.1.86), encoded by Vibrio_splendidus_S52_bc47__testmultiplegenomes.RAST.CDS.3447 or Vibrio_splendidus_S52_bc47__testmultiplegenomes.RAST.CDS.2978.
- HMA ⇌ H2O + (2E)-Tetradecenoyl-[acp] in the cytosol_0. (3R)-3-Hydroxypalmitoyl-[acyl-carrier-protein] hydro-lyase (EC 2.3.1.85, 2.3.1.86, 4.2.1.59), encoded by Vibrio_splendidus_S52_bc47__testmultiplegenomes.RAST.CDS.2506.
- NADH + 2 H+ + (2E)-Tetradecenoyl-[acp] → NAD + Myristoyl-ACP in the cytosol_0. Tetradecanoyl acyl carrier protein malonyl CoA C acyltransferasedecarboxylating oxoacyl and enoyl reducing (EC 1.3.1.9, 2.3.1.86), encoded by Vibrio_splendidus_S52_bc47__testmultiplegenomes.RAST.CDS.3447 or Vibrio_splendidus_S52_bc47__testmultiplegenomes.RAST.CDS.2978.
- D-3-Hydroxyhexanoyl-[acp] ⇌ H2O + (2E)-Hexenoyl-[acp] in the cytosol_0. (3R)-3-Hydroxybutanoyl-[acyl-carrier-protein] hydro-lyase (EC 2.3.1.85, 2.3.1.86, 4.2.1.58), encoded by Vibrio_splendidus_S52_bc47__testmultiplegenomes.RAST.CDS.1805 or Vibrio_splendidus_S52_bc47__testmultiplegenomes.RAST.CDS.2506.
- NADH + H+ + (2E)-Hexenoyl-[acp] → NAD + Hexanoyl-ACP in the cytosol_0. Hexanoyl acyl carrier protein malonyl CoA C acyltransferasedecarboxylating oxoacyl and enoyl reducing (EC 1.3.1.9, 2.3.1.86), encoded by Vibrio_splendidus_S52_bc47__testmultiplegenomes.RAST.CDS.3447 or Vibrio_splendidus_S52_bc47__testmultiplegenomes.RAST.CDS.2978.
- ATP + CoA + Palmitate → PPi + AMP + H+ + Palmitoyl-CoA in the cytosol_0. Palmitate:CoA ligase (AMP-forming) (EC 6.2.1.3), encoded by Vibrio_splendidus_S52_bc47__testmultiplegenomes.RAST.CDS.1926 or Vibrio_splendidus_S52_bc47__testmultiplegenomes.RAST.CDS.1672 or Vibrio_splendidus_S52_bc47__testmultiplegenomes.RAST.CDS.653 or Vibrio_splendidus_S52_bc47__testmultiplegenomes.RAST.CDS.3514.
- D-3-Hydroxydodecanoyl-[acp] ⇌ H2O + (2E)-Dodecenoyl-[acp] in the cytosol_0. (3R)-3-Hydroxybutanoyl-[acyl-carrier-protein] hydro-lyase (EC 2.3.1.85, 2.3.1.86, 4.2.1.58), encoded by Vibrio_splendidus_S52_bc47__testmultiplegenomes.RAST.CDS.1805 or Vibrio_splendidus_S52_bc47__testmultiplegenomes.RAST.CDS.2506.
- NADH + 2 H+ + (2E)-Dodecenoyl-[acp] → NAD + Dodecanoyl-ACP in the cytosol_0. Dodecanoyl acyl carrier protein malonyl CoA C acyltransferasedecarboxylating oxoacyl and enoyl reducing (EC 1.3.1.9, 2.3.1.86), encoded by Vibrio_splendidus_S52_bc47__testmultiplegenomes.RAST.CDS.2978 or Vibrio_splendidus_S52_bc47__testmultiplegenomes.RAST.CDS.3447.
- ATP + Acetyl-CoA + H2CO3 → ADP + Phosphate + H+ + Malonyl-CoA in the cytosol_0. Acetyl-CoA:carbon-dioxide ligase (ADP-forming) (EC 6.4.1.2), encoded by (Vibrio_splendidus_S52_bc47__testmultiplegenomes.RAST.CDS.1810 or Vibrio_splendidus_S52_bc47__testmultiplegenomes.RAST.CDS.1811) or (Vibrio_splendidus_S52_bc47__testmultiplegenomes.RAST.CDS.2879 or Vibrio_splendidus_S52_bc47__testmultiplegenomes.RAST.CDS.1949).
- R-3-hydroxypalmitoyl-acyl-carrierprotein- ⇌ H2O + (2E)-Hexadecenoyl-[acp] in the cytosol_0. (3R)-3-Hydroxypalmitoyl-[acyl-carrier-protein] hydro-lyase (EC 2.3.1.85, 2.3.1.86, 4.2.1.61), encoded by Vibrio_splendidus_S52_bc47__testmultiplegenomes.RAST.CDS.1805 or Vibrio_splendidus_S52_bc47__testmultiplegenomes.RAST.CDS.2506.
- NADH + H+ + (2E)-Hexadecenoyl-[acp] → NAD + hexadecanoyl-acp in the cytosol_0. Hexadecanoyl acyl carrier protein malonyl CoA C acyltransferasedecarboxylating oxoacyl and enoyl reducing (EC 1.3.1.9, 2.3.1.86), encoded by Vibrio_splendidus_S52_bc47__testmultiplegenomes.RAST.CDS.3447 or Vibrio_splendidus_S52_bc47__testmultiplegenomes.RAST.CDS.2978.
- (R)-3-Hydroxydecanoyl-[acyl-carrier protein] ⇌ H2O + H+ + (2E)-Decenoyl-[acp] in the cytosol_0. (3R)-3-Hydroxybutanoyl-[acyl-carrier-protein] hydro-lyase (EC 2.3.1.85, 2.3.1.86, 4.2.1.58), encoded by Vibrio_splendidus_S52_bc47__testmultiplegenomes.RAST.CDS.2506.
- NADH + 2 H+ + (2E)-Decenoyl-[acp] → NAD + Decanoyl-ACP in the cytosol_0. Decanoyl acyl carrier protein malonyl CoA C acyltransferasedecarboxylating oxoacyl and enoyl reducing (EC 1.3.1.9, 2.3.1.86), encoded by Vibrio_splendidus_S52_bc47__testmultiplegenomes.RAST.CDS.3447 or Vibrio_splendidus_S52_bc47__testmultiplegenomes.RAST.CDS.2978.
- (2E)-Decenoyl-[acp] ⇌ cis-3-Decenoyl-[acyl-carrier protein] in the cytosol_0. decenoyl-[acyl-carrier-protein] delta2-trans-delta3-cis-isomerase (EC 5.3.3.14), encoded by Vibrio_splendidus_S52_bc47__testmultiplegenomes.RAST.CDS.2506 or Vibrio_splendidus_S52_bc47__testmultiplegenomes.RAST.CDS.2506.